Phospholipid metabolism in Eleutherodactylus coqui

Class: Lipid metabolism. Proteins placed by automatic annotation (unreviewed entries).

Member: phosphatidate phosphatase (EC 3.1.3.4); diacylglycerol diphosphate phosphatase (EC 3.6.1.75). Genes: GDO78_008165 (A0A8J6FC78)
  a 1,2-diacyl-sn-glycero-3-phosphate + H2O = a 1,2-diacyl-sn-glycerol + phosphate [RHEA:27429]
  a 1,2-diacyl-sn-glycerol 3-diphosphate + H2O = a 1,2-diacyl-sn-glycero-3-phosphate + phosphate + H(+) [RHEA:27449]
  1-(9Z-octadecenoyl)-sn-glycero-3-phosphate + H2O = 1-(9Z-octadecenoyl)-sn-glycerol + phosphate [RHEA:39835]
  1,2-dioctanoyl-sn-glycero-3-phosphate + H2O = 1,2-dioctanoyl-sn-glycerol + phosphate [RHEA:42860]
  1,2-dioctanoyl-sn-glycero-3-diphosphate + H2O = 1,2-dioctanoyl-sn-glycero-3-phosphate + phosphate + H(+) [RHEA:42856]
Member: phosphatidate phosphatase (EC 3.1.3.4); diacylglycerol diphosphate phosphatase (EC 3.6.1.75); 2-lysophosphatidate phosphatase (EC 3.1.3.106). Genes: GDO78_007851 (A0A8J6FJ44)
  a 1,2-diacyl-sn-glycero-3-phosphate + H2O = a 1,2-diacyl-sn-glycerol + phosphate [RHEA:27429]
  sphing-4-enine 1-phosphate + H2O = sphing-4-enine + phosphate [RHEA:27518]
  N-(octanoyl)-sphing-4-enine-1-phosphate + H2O = N-octanoylsphing-4-enine + phosphate [RHEA:62040]
  (9Z)-octadecenoyl-sn-glycero-3-phosphate + H2O = (9Z-octadecenoyl)-glycerol + phosphate [RHEA:50884]
  an N-acylsphing-4-enine 1-phosphate + H2O = an N-acylsphing-4-enine + phosphate [RHEA:33743]
  a monoacyl-sn-glycero-3-phosphate + H2O = a monoacylglycerol + phosphate [RHEA:46736]
  N-(9Z-octadecenoyl)-ethanolamine phosphate + H2O = N-(9Z-octadecenoyl) ethanolamine + phosphate [RHEA:62160]
  1,2-di-(9Z-octadecenoyl)-sn-glycero-3-phosphate + H2O = 1,2-di-(9Z-octadecenoyl)-sn-glycerol + phosphate [RHEA:43244]
  1,2-dihexadecanoyl-sn-glycero-3-phosphate + H2O = 1,2-dihexadecanoyl-sn-glycerol + phosphate [RHEA:43236]
  1-(9Z-octadecenoyl)-sn-glycero-3-phosphate + H2O = 1-(9Z-octadecenoyl)-sn-glycerol + phosphate [RHEA:39835]
  a 1,2-diacyl-sn-glycerol 3-diphosphate + H2O = a 1,2-diacyl-sn-glycero-3-phosphate + phosphate + H(+) [RHEA:27449]
  1-hexadecanoyl-2-(9Z-octadecenoyl)-sn-glycero-3-phosphate + H2O = 1-hexadecanoyl-2-(9Z-octadecenoyl)-sn-glycerol + phosphate [RHEA:41255]
  a 1-acyl-sn-glycero-3-phosphate + H2O = a 1-acyl-sn-glycerol + phosphate [RHEA:33155]
Member: phosphatidate phosphatase (EC 3.1.3.4); diacylglycerol diphosphate phosphatase (EC 3.6.1.75); 2-lysophosphatidate phosphatase (EC 3.1.3.106). Genes: GDO78_007851 (A0A8J6FKA7)
  a 1,2-diacyl-sn-glycero-3-phosphate + H2O = a 1,2-diacyl-sn-glycerol + phosphate [RHEA:27429]
  N-(9Z-octadecenoyl)-ethanolamine phosphate + H2O = N-(9Z-octadecenoyl) ethanolamine + phosphate [RHEA:62160]
  sphing-4-enine 1-phosphate + H2O = sphing-4-enine + phosphate [RHEA:27518]
  (9Z)-octadecenoyl-sn-glycero-3-phosphate + H2O = (9Z-octadecenoyl)-glycerol + phosphate [RHEA:50884]
  1,2-di-(9Z-octadecenoyl)-sn-glycero-3-phosphate + H2O = 1,2-di-(9Z-octadecenoyl)-sn-glycerol + phosphate [RHEA:43244]
  a monoacyl-sn-glycero-3-phosphate + H2O = a monoacylglycerol + phosphate [RHEA:46736]
  1,2-dihexadecanoyl-sn-glycero-3-phosphate + H2O = 1,2-dihexadecanoyl-sn-glycerol + phosphate [RHEA:43236]
  an N-acylsphing-4-enine 1-phosphate + H2O = an N-acylsphing-4-enine + phosphate [RHEA:33743]
  N-(octanoyl)-sphing-4-enine-1-phosphate + H2O = N-octanoylsphing-4-enine + phosphate [RHEA:62040]
  a 1,2-diacyl-sn-glycerol 3-diphosphate + H2O = a 1,2-diacyl-sn-glycero-3-phosphate + phosphate + H(+) [RHEA:27449]
  1-(9Z-octadecenoyl)-sn-glycero-3-phosphate + H2O = 1-(9Z-octadecenoyl)-sn-glycerol + phosphate [RHEA:39835]
  a 1-acyl-sn-glycero-3-phosphate + H2O = a 1-acyl-sn-glycerol + phosphate [RHEA:33155]
  1-hexadecanoyl-2-(9Z-octadecenoyl)-sn-glycero-3-phosphate + H2O = 1-hexadecanoyl-2-(9Z-octadecenoyl)-sn-glycerol + phosphate [RHEA:41255]
Other members. Genes: GDO78_020477 (A0A8J6EHX8), GDO78_012842 (A0A8J6F0U4), GDO78_007225 (A0A8J6FGJ7), GDO78_004927 (A0A8J6FIL6)
